# Cell cycle organisation > cytokinesis > preprophase microtubule organization > TON1-TRM-PP2A (TTP) preprophase band formation complex > component TON1

Organism: Setaria italica
Source: MapMan bin assignment (PLAZA 5.0)

Genes assigned to this bin (2):
- Seita.7G334100
- Seita.8G001600

Identifier: 13.4.1.2.1
Parent bin: Cell cycle organisation > cytokinesis > preprophase microtubule organization > TON1-TRM-PP2A (TTP) preprophase band formation complex
